Siroheme biosynthesis in Roseovarius aestuarii

Class: Porphyrin-containing compound metabolism. Proteins placed by automatic annotation (unreviewed entries).

Other members. Genes: cysG_1 (ROA7745_00901, A0A1X7BN93), sumT (ROA7745_01866, A0A1X7BR40), cysG_2 (ROA7745_02911, A0A1X7BTX7)
